Fatty Acid Degradation in Paenibacillus harenae DSM 16969
Subsystem of EMBL GEMs Paenibacillus harenae DSM 16969, a genome-scale metabolic model of Paenibacillus harenae DSM 16969. It holds 3 reactions and 7 genes.
The model file names no subsystems; reactions are grouped by the subsystem or pathway that their identifiers have in BiGG, VMH, KEGG or MetaCyc, so a group may be only a fragment of its pathway.

- Crotonoyl-CoA + H+ + NADH → Butanoyl-CoA + NAD+ in the cytosol. Acyl-CoA dehydrogenase (butanoyl-CoA) (EC 1.3.99.2), encoded by WP_028610110.1 or WP_028610797.1 or WP_028610800.1 or WP_028612323.1 or WP_028612713.1.
- H+ + Trans-Hex-2-enoyl-CoA + NADH → Hexanoyl-CoA (n-C6:0CoA) + NAD+ in the cytosol. Acyl-CoA dehydrogenase (hexanoyl-CoA) (EC 1.3.1.44), encoded by WP_028610797.1 or WP_028610800.1.
- ATP + CoA + Tetradecanoate (n-C14:0) → AMP + Diphosphate + Tetradecanoyl-CoA (n-C14:0CoA) in the cytosol. Fatty acid  CoA ligase  tetradecanoate, encoded by WP_028610108.1 or WP_084134803.1.